MapMan bin: Protein homeostasis > ubiquitin-proteasome system > 26S proteasome > 19S regulatory particle > ATPase components > regulatory component RPT4
Species: Zostera marina
Database: MapMan bin assignment (PLAZA 5.0)
Identifier: 19.2.5.2.1.4
Parent bin: Protein homeostasis > ubiquitin-proteasome system > 26S proteasome > 19S regulatory particle > ATPase components

Genes assigned to this bin (3):
- Zosma02g14950
- Zosma05g07950
- Zosma04g25820
